One subsystem of KBase model GCF_001011155.1, a genome-scale metabolic model of Hoeflea sp. IMCC20628: 10 reactions.
The model file names no subsystems; reactions are grouped by the subsystem or pathway that their identifiers have in BiGG, VMH, KEGG or MetaCyc, so a group may be only a fragment of its pathway.

1. LPS heptose kinase I (LPS core synthesis)
   ATP + heptosyl-heptosyl-kdo2-lipidA → ADP + 4 H+ + phospho-heptosyl-heptosyl-kdo2-lipidA  (cytosol)

2. heptosyltransferase III (LPS core synthesis)
   ADP-L-glycero-D-manno-heptose + phospho-heptosyl-heptosyl-kdo2-lipidA → ADP + heptosyl-phospho-heptosyl-heptosyl-kdo2-lipidA  (cytosol)

3. LPS heptose kinase II (LPS core synthesis)
   ATP + heptosyl-phospho-heptosyl-heptosyl-kdo2-lipidA → ADP + H+ + phospho-heptosyl-phospho-heptosyl-heptosyl-kdo2-lipidA  (cytosol)

4. 3-deoxy-D-manno-octulosonic acid transferase III (LPS core biosynthesis)
   CMP-KDO + phospho-heptosyl-phospho-heptosyl-heptosyl-kdo2-lipidA → CMP + H+ + kdo-phospho-heptosyl-phospho-heptosyl-heptosyl-kdo2-lipidA  (cytosol)

5. rhamnosyltransferase I (LPS core biosynthesis)
   4 H+ + dTDP-rhamnose + kdo-phospho-heptosyl-phospho-heptosyl-heptosyl-kdo2-lipidA → dTDP + inner core oligosaccharide lipid A  (cytosol)

6. glucosyltransferase I (LPS core synthesis)
   UDP-glucose + inner core oligosaccharide lipid A → UDP + 4 H+ + glucosyl-inner core oligosaccharide lipid A  (cytosol)

7. galactosyltransferase I (LPS core synthesis)
   UDP-glucose + glucosyl-inner core oligosaccharide lipid A → UDP + galactosyl-glucosyl-inner core oligosaccharide lipid A  (cytosol)

8. glucosyltransferase II (LPS core synthesis)
   UDP-glucose + galactosyl-glucosyl-inner core oligosaccharide lipid A → UDP + glucosyl-galactosyl-glucosyl-inner core oligosaccharide lipid A  (cytosol)

9. glucosyltransferase III (LPS core synthesis)
   UDP-glucose + glucosyl-galactosyl-glucosyl-inner core oligosaccharide lipid A → UDP + glucosyl-glucosyl-galactosyl-glucosyl-inner core oligosaccharide lipid A  (cytosol)

10. heptosyltransferase IV (LPS core synthesis)
   ADP-L-glycero-D-manno-heptose + glucosyl-glucosyl-galactosyl-glucosyl-inner core oligosaccharide lipid A → ADP + core oligosaccharide lipid A  (cytosol)

Subsystem: Lipopolysaccharide Biosynthesis / Recycling